Protein glycosylation in Mycolicibacterium austroafricanum

Class: Protein modification. Proteins placed by automatic annotation (unreviewed entries).

Other members. Genes: pmt (AELLOGFF_01721, A0A5S9R8C4)
